Pyridoxal 5'-phosphate salvage in Streptomyces acidicola

Class: Cofactor metabolism. Proteins placed by automatic annotation (unreviewed entries).

Sub-pathway: pyridoxal 5'-phosphate from pyridoxine 5'-phosphate
Step 1 of 1: pyridoxal 5'-phosphate synthase (EC 1.4.3.5). Genes: pdxH (FPZ41_38375, A0A5N8X4Z1)
  pyridoxine 5'-phosphate + O2 = pyridoxal 5'-phosphate + H2O2 [RHEA:15149]
  pyridoxamine 5'-phosphate + O2 + H2O = pyridoxal 5'-phosphate + H2O2 + NH4(+) [RHEA:15817]
